Lipid IV(A) biosynthesis in Ferrovum myxofaciens

Class: Glycolipid biosynthesis. Proteins placed by automatic annotation (unreviewed entries).

Sub-pathway: lipid IV(A) from (3R)-3-hydroxytetradecanoyl-[acyl-carrier-protein] and UDP-N-acetyl-alpha-D-glucosamine
Step 1 of 6: acyl-[acyl-carrier-protein]--UDP-N-acetylglucosamine O-acyltransferase (EC 2.3.1.129). Genes: lpxA (FEMY_09690, A0A149VZC1)
  a (3R)-hydroxyacyl-[ACP] + UDP-N-acetyl-alpha-D-glucosamine = a UDP-3-O-[(3R)-3-hydroxyacyl]-N-acetyl-alpha-D-glucosamine + holo-[ACP] [RHEA:67812]
Step 2 of 6: UDP-3-O-acyl-N-acetylglucosamine deacetylase (EC 3.5.1.108). Genes: lpxC (FEMY_10100, A0A149VZG5)
  a UDP-3-O-[(3R)-3-hydroxyacyl]-N-acetyl-alpha-D-glucosamine + H2O = a UDP-3-O-[(3R)-3-hydroxyacyl]-alpha-D-glucosamine + acetate [RHEA:67816]
Step 4 of 6: UDP-2,3-diacylglucosamine diphosphatase (EC 3.6.1.54). Genes: lpxH_2 (FEMY_15580, A0A8F3E124)
  UDP-2-N,3-O-bis[(3R)-3-hydroxytetradecanoyl]-alpha-D-glucosamine + H2O = 2-N,3-O-bis[(3R)-3-hydroxytetradecanoyl]-alpha-D-glucosaminyl 1-phosphate + UMP + 2 H(+) [RHEA:25213]
Step 6 of 6: tetraacyldisaccharide 4'-kinase (EC 2.7.1.130). Genes: lpxK (FEMY_12900, A0A859A5V1)
  a lipid A disaccharide + ATP = a lipid IVA + ADP + H(+) [RHEA:67840]
